# Amino acid metabolism > degradation > lysine > D-2-hydroxyglutarate dehydrogenase

Organism: Helianthus annuus
Source: MapMan bin assignment (PLAZA 5.0)

Genes assigned to this bin (1):
- HanXRQChr07g0190391

Identifier: 4.2.4.4
Parent bin: Amino acid metabolism > degradation > lysine
